Coenzyme F0 biosynthesis in Haloechinothrix halophila YIM 93223

Class: Cofactor biosynthesis. Proteins placed by automatic annotation (unreviewed entries).

Member: 5-amino-6-(D-ribitylamino)uracil--L-tyrosine 4-hydroxyphenyl transferase (EC 2.5.1.147); 7,8-didemethyl-8-hydroxy-5-deazariboflavin synthase (EC 4.3.1.32). Genes: AmyhaDRAFT_0030 (W9DRJ1)
  5-amino-6-(D-ribitylamino)uracil + L-tyrosine + S-adenosyl-L-methionine = 5-amino-5-(4-hydroxybenzyl)-6-(D-ribitylimino)-5,6-dihydrouracil + 2-iminoacetate + 5'-deoxyadenosine + L-methionine + H(+) [RHEA:55200]
  5-amino-5-(4-hydroxybenzyl)-6-(D-ribitylimino)-5,6-dihydrouracil + S-adenosyl-L-methionine = 7,8-didemethyl-8-hydroxy-5-deazariboflavin + 5'-deoxyadenosine + L-methionine + NH4(+) + H(+) [RHEA:55204]
